Glycerophospholipid metabolism - Burkholderia ambifaria AMMD
KEGG pathway bam00564
Organism: Burkholderia ambifaria AMMD (Prokaryotes > Bacteria > Betaproteobacteria > Burkholderia)
Genes are placed on KEGG's reference pathway by orthology. The organism may not use every step.
Class: Metabolism > Lipid metabolism

Phosphatidylcholine (PC) biosynthesis, PE => PC (module M00091, complete in this genome)
1. Phosphatidylethanolamine => Phosphatidyl-N-methylethanolamine. S-Adenosyl-L-methionine + Phosphatidylethanolamine <=> S-Adenosyl-L-homocysteine + Phosphatidyl-N-methylethanolamine (R02056, EC 2.1.1.17). Catalysed by phosphatidylethanolamine/phosphatidyl-N-methylethanolamine N-methyltransferase: Bamb_5159.
2. Phosphatidyl-N-methylethanolamine => Phosphatidyl-N-dimethylethanolamine. S-Adenosyl-L-methionine + Phosphatidyl-N-methylethanolamine <=> S-Adenosyl-L-homocysteine + Phosphatidyl-N-dimethylethanolamine (R03424, EC 2.1.1.71). Catalysed by phosphatidylethanolamine/phosphatidyl-N-methylethanolamine N-methyltransferase: Bamb_5159.
3. Phosphatidyl-N-dimethylethanolamine => Phosphatidylcholine. S-Adenosyl-L-methionine + Phosphatidyl-N-dimethylethanolamine <=> S-Adenosyl-L-homocysteine + Phosphatidylcholine (R01320, EC 2.1.1.71). Catalysed by phosphatidylethanolamine/phosphatidyl-N-methylethanolamine N-methyltransferase: Bamb_5159.

Phosphatidylethanolamine (PE) biosynthesis, PA => PS => PE (module M00093, complete in this genome)
1. Phosphatidate => CDP-diacylglycerol. CTP + Phosphatidate <=> Diphosphate + CDP-diacylglycerol (R01799, EC 2.7.7.41). Catalysed by phosphatidate cytidylyltransferase: Bamb_1250, Bamb_2047.
2. CDP-diacylglycerol => Phosphatidylserine. CDP-diacylglycerol + L-Serine <=> CMP + Phosphatidylserine (R01800, EC 2.7.8.8). Catalysed by CDP-diacylglycerol---serine O-phosphatidyltransferase: Bamb_2299.
3. Phosphatidylserine => Phosphatidylethanolamine. Phosphatidylserine <=> Phosphatidylethanolamine + CO2 (R02055, EC 4.1.1.65). Catalysed by phosphatidylserine decarboxylase: Bamb_2300, Bamb_5602.

Further reactions
  1,2-Diacyl-sn-glycerol => Phosphatidate. ATP + 1,2-Diacyl-sn-glycerol <=> ADP + Phosphatidate (R02240, EC 2.7.1.107). Catalysed by diacylglycerol kinase (ATP): Bamb_2310.
  Phosphatidylcholine => Choline phosphate + 1,2-Diacyl-sn-glycerol. Phosphatidylcholine + H2O <=> 1,2-Diacyl-sn-glycerol + Choline phosphate (R01312, EC 3.1.4.3). Catalysed by phospholipase C: Bamb_1045, Bamb_3003, Bamb_3198, Bamb_3755, Bamb_4858, Bamb_5381.
  sn-Glycero-3-phosphocholine => sn-Glycerol 3-phosphate + Choline. sn-Glycero-3-phosphocholine + H2O <=> Choline + sn-Glycerol 3-phosphate (R01030, EC 3.1.4.46). Catalysed by glycerophosphoryl diester phosphodiesterase: Bamb_0318, Bamb_3685.
  sn-Glycerol 3-phosphate <=> Glycerone phosphate. sn-Glycerol 3-phosphate + NAD+ <=> Glycerone phosphate + NADH + H+ (R00842, EC 1.1.1.94). Catalysed by glycerol-3-phosphate dehydrogenase (NAD(P)+): Bamb_2908.
  1-Acyl-sn-glycerol 3-phosphate => Phosphatidate. Phosphatidate + CoA <=> 1-Acyl-sn-glycerol 3-phosphate + Acyl-CoA (R02241, EC 2.3.1.51). Catalysed by 1-acyl-sn-glycerol-3-phosphate acyltransferase: Bamb_0742, Bamb_2756.
  sn-Glycerol 3-phosphate <=> Glycerone phosphate. sn-Glycerol 3-phosphate + NADP+ <=> Glycerone phosphate + NADPH + H+ (R00844, EC 1.1.1.94). Catalysed by glycerol-3-phosphate dehydrogenase (NAD(P)+): Bamb_2908.
  sn-Glycerol 3-phosphate <=> Glycerone phosphate. sn-Glycerol 3-phosphate + FAD <=> Glycerone phosphate + FADH2 (R00848, EC 1.1.5.3). Catalysed by glycerol-3-phosphate dehydrogenase: Bamb_2730; glycerol-3-phosphate dehydrogenase subunit C: Bamb_5542.
  sn-Glycerol 3-phosphate => 1-Acyl-sn-glycerol 3-phosphate. Acyl phosphate + sn-Glycerol 3-phosphate <=> 1-Acyl-sn-glycerol 3-phosphate + Orthophosphate (R12241, EC 2.3.1.275). Catalysed by acyl phosphate:glycerol-3-phosphate acyltransferase: Bamb_2604.
  Phosphatidylethanolamine => Ethanolamine phosphate + 1,2-Diacyl-sn-glycerol. Phosphatidylethanolamine + H2O <=> 1,2-Diacyl-sn-glycerol + Ethanolamine phosphate (R02052, EC 3.1.4.3). Catalysed by phospholipase C: Bamb_1045, Bamb_3003, Bamb_3198, Bamb_3755, Bamb_4858, Bamb_5381.
  Ethanolamine <=> Acetaldehyde. Ethanolamine <=> Acetaldehyde + Ammonia (R00749, EC 4.3.1.7). Catalysed by ethanolamine ammonia-lyase large subunit: Bamb_0119; ethanolamine ammonia-lyase small subunit: Bamb_0120.
  sn-Glycero-3-phosphoethanolamine => Ethanolamine + sn-Glycerol 3-phosphate. sn-Glycero-3-phosphoethanolamine + H2O <=> Ethanolamine + sn-Glycerol 3-phosphate (R01470, EC 3.1.4.46). Catalysed by glycerophosphoryl diester phosphodiesterase: Bamb_0318, Bamb_3685.
  CDP-diacylglycerol => Phosphatidylglycerophosphate. CDP-diacylglycerol + sn-Glycerol 3-phosphate <=> CMP + Phosphatidylglycerophosphate (R01801, EC 2.7.8.5). Catalysed by CDP-diacylglycerol---glycerol-3-phosphate 3-phosphatidyltransferase: Bamb_1020.
  Phosphatidylglycerophosphate => Phosphatidylglycerol. Phosphatidylglycerophosphate + H2O <=> Phosphatidylglycerol + Orthophosphate (R02029, EC 3.1.3.27). Catalysed by phosphatidylglycerophosphatase A: Bamb_0530.
  Phosphatidylglycerol => 1,2-Diacyl-sn-glycerol + 1,2-Diacyl-sn-glycerol. Phosphatidylglycerol + H2O <=> 1,2-Diacyl-sn-glycerol + sn-Glycerol 3-phosphate (R02027, EC 3.1.4.3). Catalysed by phospholipase C: Bamb_1045, Bamb_3003, Bamb_3198, Bamb_3755, Bamb_4858, Bamb_5381.
  Phosphatidylglycerol => Cardiolipin. 2 Phosphatidylglycerol <=> Cardiolipin + Glycerol (R07390, EC 2.7.8.-). Catalysed by cardiolipin synthase A/B: Bamb_2066, Bamb_2774.
  Phosphatidylglycerol => Cardiolipin. Phosphatidylglycerol + Phosphatidylethanolamine <=> Cardiolipin + Ethanolamine (R11062, EC 2.7.8.-). Catalysed by cardiolipin synthase C: Bamb_2801.

Other genes on the map
  Bamb_0528: conserved hypothetical protein [K21830; EC 3.1.3.75]

Compounds on the reference map, across all species
Acyl-CoA; L-Serine; Acetaldehyde; sn-Glycerol 3-phosphate; Glycerone phosphate; Choline; Phosphatidylcholine; Ethanolamine; CDP-diacylglycerol; CDP-choline; Phosphatidylglycerol; Ethanolamine phosphate; Phosphatidylethanolamine; Phosphatidate; CDP-glycerol; CDP-ethanolamine; Choline phosphate; sn-Glycerol 1-phosphate; 1,2-Diacyl-sn-glycerol; sn-Glycero-3-phosphocholine; 1-Acyl-sn-glycerol 3-phosphate; 1-Phosphatidyl-D-myo-inositol; N-Methylethanolamine phosphate; sn-Glycero-3-phosphoethanolamine; Phosphatidyl-N-methylethanolamine; Acetylcholine; Phosphatidylserine; Acylglycerone phosphate; 1-Acylglycerophosphoinositol; L-Serine-phosphoethanolamine; Phosphatidylglycerophosphate; 2-Acyl-sn-glycerol 3-phosphate; 1-Acyl-sn-glycero-3-phosphocholine; 2-Acyl-sn-glycero-3-phosphocholine; Phosphatidyl-N-dimethylethanolamine; 1-Acyl-sn-glycero-3-phosphoethanolamine; 3-(O-Geranylgeranyl)-sn-glycerol 1-phosphate; 2,3-Bis-(O-geranylgeranyl)-sn-glycerol 1-phosphate; 2-Acyl-sn-glycero-3-phosphoethanolamine; 2-Acyl-sn-glycero-3-phosphoserine; Aminoacyl-phosphatidylglycerol; Cardiolipin; Triethanolamine; Diethanolamine; Phosphodimethylethanolamine; CDP-2,3-bis-(O-geranylgeranyl)-sn-glycerol; 1-Acyl-sn-glycero-3-phosphoserine; 1-Acyl-sn-glycero-3-phosphoglycerol; Monolysocardiolipin; Diacylglycerylhomoserine; Diacylglyceryl-N,N,N-trimethylhomoserine; 2,3-Bis-(O-geranylgeranyl)-sn-glycero-1-phospho-L-serine; 2,3-Bis-(O-phytanyl)-sn-glycerol 1-phosphate; Heptaprenylglyceryl phosphate; Heptaprenylglycerol; Diacetylheptaprenylglycerol

Modules complete in this genome
  Phosphatidylcholine (PC) biosynthesis, PE => PC (M00091)
  Phosphatidylethanolamine (PE) biosynthesis, PA => PS => PE (M00093)

Related pathways
  Glycolysis / Gluconeogenesis; Glycine, serine and threonine metabolism; Glycerolipid metabolism; Inositol phosphate metabolism; Pyruvate metabolism
